KAT5: predicted functional interactions
Reactome functional interaction network. Organism: Homo sapiens.

KAT5 has a predicted functional interaction (classifier score) with ATXN1 (0.91), AURKB (0.89), BRD1 (0.89), BRPF3 (0.89), DNMT1 (0.91), EPC2 (0.96), ETV6 (0.91), FOXP3 (0.91), H2AC4 (0.92), H2AZ1 (0.97), H2AZ2 (0.89), H2BC1 (0.92), H3C1 (0.89), HDAC2 (0.90), HDAC3 (0.93), HDAC6 (0.94), HDAC7 (0.89), HDGF (0.94), HSF1 (0.92), HSP90AA1 (0.89), HSP90AB1 (0.89), ING5 (0.89), KAT8 (0.89), KPNA1 (0.89), KPNA6 (0.89), MAPRE1 (0.90), MBTD1 (0.91), MYB (0.89), PIAS3 (0.89), POLR3F (0.89), PRKCE (0.89), PSIP1 (0.89), RELA (0.88), RRM1 (0.91), SAP30 (0.89), SIRT1 (0.96), SRCAP (0.95), TRIM23 (0.89), USP7 (0.90).